L-phenylalanine biosynthesis in Melaminivora alkalimesophila

Class: Amino-acid biosynthesis. Proteins placed by automatic annotation (unreviewed entries).

Sub-pathway: phenylpyruvate from prephenate
Step 1 of 1: prephenate dehydratase (EC 4.2.1.51); chorismate mutase (EC 5.4.99.5). Genes: DFR36_11012 (A0A317R820)
  prephenate + H(+) = 3-phenylpyruvate + CO2 + H2O [RHEA:21648]
  chorismate = prephenate [RHEA:13897]
